Organism: Cereibacter ovatus. Proteins placed by automatic annotation (unreviewed entries).

Member: tRNA-guanosine(34) preQ1 transglycosylase (EC 2.4.2.29). Genes: tgt (SAMN05878503_11539, A0A285D2B6)
  7-aminomethyl-7-carbaguanine + guanosine(34) in tRNA = 7-aminomethyl-7-carbaguanosine(34) in tRNA + guanine [RHEA:24104]
Member: S-adenosylmethionine:tRNA ribosyltransferase-isomerase (EC 2.4.99.17). Genes: queA (SAMN05878503_10630, A0A285CTL7)
  7-aminomethyl-7-carbaguanosine(34) in tRNA + S-adenosyl-L-methionine = epoxyqueuosine(34) in tRNA + adenine + L-methionine + 2 H(+) [RHEA:32155]

Pathway: tRNA-queuosine biosynthesis (trna modification) in Cereibacter ovatus.
